XMP biosynthesis via de novo pathway in Pseudomonas wadenswilerensis

Class: Purine metabolism. Proteins placed by automatic annotation (unreviewed entries).

Sub-pathway: XMP from IMP
Step 1 of 1: IMP dehydrogenase (EC 1.1.1.205). Genes: guaB (CCOS864_04492, A0A380T460)
  IMP + NAD(+) + H2O = XMP + NADH + H(+) [RHEA:11708]
